Dimethylallyl diphosphate biosynthesis in Tolypothrix bouteillei VB521301

Class: Isoprenoid biosynthesis. Proteins placed by automatic annotation (unreviewed entries).

Sub-pathway: dimethylallyl diphosphate from (2E)-4-hydroxy-3-methylbutenyl diphosphate
Step 1 of 1: 4-hydroxy-3-methylbut-2-enyl diphosphate reductase (EC 1.17.7.4). Genes: ispH (DA73_0400019305, A0A0C1R130)
  isopentenyl diphosphate + 2 oxidized [2Fe-2S]-[ferredoxin] + H2O = (2E)-4-hydroxy-3-methylbut-2-enyl diphosphate + 2 reduced [2Fe-2S]-[ferredoxin] + 2 H(+) [RHEA:24488]
  dimethylallyl diphosphate + 2 oxidized [2Fe-2S]-[ferredoxin] + H2O = (2E)-4-hydroxy-3-methylbut-2-enyl diphosphate + 2 reduced [2Fe-2S]-[ferredoxin] + 2 H(+) [RHEA:24825]
